One subsystem of EMBL GEMs Pisciglobus halotolerans DSM 27630, a genome-scale metabolic model of Pisciglobus halotolerans DSM 27630: 27 reactions and 10 genes.
The model file names no subsystems; reactions are grouped by the subsystem or pathway that their identifiers have in BiGG, VMH, KEGG or MetaCyc, so a group may be only a fragment of its pathway.

1. 3-cis-2-trans-enoyl-CoA isomerase, EC 5.3.3.8
   Hexadecenoyl-CoA (n-C16:1CoA) <=> Trans-Hexadec-2-enoyl-CoA  (cytosol)
   Genes: WP_092090731.1

2. 3-cis-2-trans-enoyl-CoA isomerase, EC 5.3.3.8
   Octadecenoyl-CoA (n-C18:1CoA) <=> Trans-Octadec-2-enoyl-CoA  (cytosol)
   Genes: WP_092090731.1

3. 3-hydroxyacyl-CoA dehydratase (3-hydroxyoctadecanoyl-CoA), EC 4.2.1.134
   (S)-3-Hydroxyoctadecanoyl-CoA <=> H2O + Trans-Octadec-2-enoyl-CoA  (cytosol)

4. 3-hydroxyacyl-CoA dehydrogenase (3-oxooctadecanoyl-CoA), EC 1.1.1.35
   (S)-3-Hydroxyoctadecanoyl-CoA + Nicotinamide adenine dinucleotide => 3-Oxooctadecanoyl-CoA + H+ + Nicotinamide adenine dinucleotide - reduced  (cytosol)
   Genes: WP_092090731.1

5. Acetyl-CoA acyltransferase (hexadecanoyl-CoA), (r)
   3-Oxooctadecanoyl-CoA + Coenzyme A <=> Acetyl-CoA + Palmitoyl-CoA (n-C16:0CoA)  (cytosol)

6. Acetyl-CoA C-acetyltransferase, EC 2.3.1.9
   2 Acetyl-CoA <=> Acetoacetyl-CoA + Coenzyme A  (cytosol)
   Genes: WP_092093573.1

7. 3-hydroxyacyl-CoA dehydrogenase (acetoacetyl-CoA), EC 1.1.1.35
   Acetoacetyl-CoA + H+ + Nicotinamide adenine dinucleotide - reduced <=> (S)-3-Hydroxybutanoyl-CoA + Nicotinamide adenine dinucleotide  (cytosol)

8. 3-hydroxyacyl-CoA dehydrogenase (acetoacetyl-CoA), EC 1.1.1.35
   (S)-3-Hydroxybutanoyl-CoA + Nicotinamide adenine dinucleotide => Acetoacetyl-CoA + H+ + Nicotinamide adenine dinucleotide - reduced  (cytosol)
   Genes: WP_092090731.1

9. Acetyl-CoA C-acyltransferase (butanoyl-CoA) (r), EC 2.3.1.9
   Acetyl-CoA + Butanoyl-CoA <=> 3-Oxohexanoyl-CoA + Coenzyme A  (cytosol)
   Genes: WP_092093573.1

10. 3-hydroxyacyl-CoA dehydrogenase (3-oxohexanoyl-CoA), EC 1.1.1.35
   3-Oxohexanoyl-CoA + H+ + Nicotinamide adenine dinucleotide - reduced <=> (S)-3-Hydroxyhexanoyl-CoA + Nicotinamide adenine dinucleotide  (cytosol)

11. 3-hydroxyacyl-CoA dehydrogenase (3-oxohexanoyl-CoA), EC 1.1.1.35
   (S)-3-Hydroxyhexanoyl-CoA + Nicotinamide adenine dinucleotide => 3-Oxohexanoyl-CoA + H+ + Nicotinamide adenine dinucleotide - reduced  (cytosol)
   Genes: WP_092090731.1

12. Acetyl-CoA carboxylase, EC 6.4.1.2
   Acetyl-CoA + ATP + Bicarbonate => ADP + H+ + Malonyl-CoA + Phosphate  (cytosol)
   Genes: WP_092093349.1 and WP_092093352.1 and WP_092093354.1 and WP_092093357.1

13. Malonyl-CoA-ACP transacylase, EC 2.3.1.86
   Acyl carrier protein + Malonyl-CoA <=> Coenzyme A + Malonyl-[acyl-carrier protein]  (cytosol)
   Genes: WP_047391329.1 and WP_092093339.1

14. Beta-ketoacyl-ACP synthase, EC 2.3.1.86
   Acetyl-ACP + H+ + Malonyl-[acyl-carrier protein] => Acyl carrier protein + Acetoacetyl-ACP + CO2  (cytosol)
   Genes: WP_092093335.1 or WP_092093346.1

15. Acetyl-CoA ACP transacylase, EC 2.3.1.86
   Acyl carrier protein + Acetyl-CoA <=> Acetyl-ACP + Coenzyme A  (cytosol)
   Genes: WP_092093335.1 or (WP_047391329.1 and WP_092093335.1)

16. Beta-ketoacyl-ACP synthase (2), EC 2.3.1.180
   Acetyl-CoA + H+ + Malonyl-[acyl-carrier protein] => Acetoacetyl-ACP + CO2 + Coenzyme A  (cytosol)
   Genes: WP_092093335.1

17. Malonyl-ACP decarboxylase, EC 4.1.1.87
   H+ + Malonyl-[acyl-carrier protein] => Acetyl-ACP + CO2  (cytosol)
   Genes: WP_092093335.1

18. 3-hydroxyacyl-CoA dehydrogenase (3-oxooctanoyl-CoA), EC 1.1.1.35
   3-Oxooctanoyl-CoA + H+ + Nicotinamide adenine dinucleotide - reduced <=> (S)-3-Hydroxyoctanoyl-CoA + Nicotinamide adenine dinucleotide  (cytosol)

19. 3-hydroxyacyl-CoA dehydrogenase (3-oxooctanoyl-CoA), EC 1.1.1.35
   (S)-3-Hydroxyoctanoyl-CoA + Nicotinamide adenine dinucleotide => 3-Oxooctanoyl-CoA + H+ + Nicotinamide adenine dinucleotide - reduced  (cytosol)
   Genes: WP_092090731.1

20. 3-hydroxyacyl-CoA dehydrogenase (3-oxodecanoyl-CoA), EC 1.1.1.35
   3-Oxodecanoyl-CoA + H+ + Nicotinamide adenine dinucleotide - reduced <=> (S)-3-Hydroxydecanoyl-CoA + Nicotinamide adenine dinucleotide  (cytosol)

21. 3-hydroxyacyl-CoA dehydrogenase (3-oxodecanoyl-CoA), EC 1.1.1.35
   (S)-3-Hydroxydecanoyl-CoA + Nicotinamide adenine dinucleotide => 3-Oxodecanoyl-CoA + H+ + Nicotinamide adenine dinucleotide - reduced  (cytosol)
   Genes: WP_092090731.1

22. 3-hydroxyacyl-CoA dehydrogenase (3-oxododecanoyl-CoA), EC 1.1.1.35
   3-Oxododecanoyl-CoA + H+ + Nicotinamide adenine dinucleotide - reduced <=> (S)-3-Hydroxydodecanoyl-CoA + Nicotinamide adenine dinucleotide  (cytosol)

23. 3-hydroxyacyl-CoA dehydrogenase (3-oxododecanoyl-CoA), EC 1.1.1.35
   (S)-3-Hydroxydodecanoyl-CoA + Nicotinamide adenine dinucleotide => 3-Oxododecanoyl-CoA + H+ + Nicotinamide adenine dinucleotide - reduced  (cytosol)
   Genes: WP_092090731.1

24. 3-hydroxyacyl-CoA dehydrogenase (3-oxotetradecanoyl-CoA), EC 1.1.1.35
   3-Oxotetradecanoyl-CoA + H+ + Nicotinamide adenine dinucleotide - reduced <=> (S)-3-Hydroxytetradecanoyl-CoA + Nicotinamide adenine dinucleotide  (cytosol)

25. 3-hydroxyacyl-CoA dehydrogenase (3-oxotetradecanoyl-CoA), EC 1.1.1.35
   (S)-3-Hydroxytetradecanoyl-CoA + Nicotinamide adenine dinucleotide => 3-Oxotetradecanoyl-CoA + H+ + Nicotinamide adenine dinucleotide - reduced  (cytosol)
   Genes: WP_092090731.1

26. 3-hydroxyacyl-CoA dehydrogenase (3-oxohexadecanoyl-CoA), EC 1.1.1.35
   3-Oxohexadecanoyl-CoA + H+ + Nicotinamide adenine dinucleotide - reduced <=> (S)-3-Hydroxyhexadecanoyl-CoA + Nicotinamide adenine dinucleotide  (cytosol)

27. 3-hydroxyacyl-CoA dehydrogenase (3-oxohexadecanoyl-CoA), EC 1.1.1.35
   (S)-3-Hydroxyhexadecanoyl-CoA + Nicotinamide adenine dinucleotide => 3-Oxohexadecanoyl-CoA + H+ + Nicotinamide adenine dinucleotide - reduced  (cytosol)
   Genes: WP_092090731.1

Genes: WP_092093573.1, WP_092093349.1, WP_092093352.1, WP_092093354.1, WP_092093357.1, WP_092093335.1, WP_047391329.1, WP_092090731.1, WP_092093346.1, WP_092093339.1

Subsystem: Membrane Lipid Metabolism